Organism: Caenorhabditis elegans
EC: 2.7.4.14

## Function
Catalyzes the phosphorylation of pyrimidine nucleoside monophosphates at the expense of ATP. Plays an important role in de novo pyrimidine nucleotide biosynthesis. Has preference for UMP and CMP as phosphate acceptors.

## Reactions catalysed
Uridine 5'-diphosphate + Adenosine diphosphate => Uridine triphosphate + 3'-AMP

Enzyme or complex: GTP:AMP phosphotransferase AK3, mitochondrial (UMP-CMP kinase, CELE_F40F8.1, UniProt A0A0K3ARK6)